Clusters of the STRING functional association network
Organism: Aspergillus nidulans FGSC A4

tRNA aminoacylation for protein translation: ANIA_06488, ANIA_10474, ANIA_03865, ANIA_08224, ANIA_10393, ANIA_10353, ANIA_10195, ANIA_01201, ANIA_09157, ANIA_07361, ANIA_06526, ANIA_06368, ANIA_03702, ANIA_02150, ANIA_01913, ANIA_01709, ANIA_01380, ANIA_00705, ANIA_00428, ANIA_00057
Iron-sulfur cluster assembly, and Glutaredoxin, PICOT-like: ANIA_05953, ANIA_03686, ANIA_10584, ANIA_10591, ANIA_05671, ANIA_10237, ANIA_02052, ANIA_01528, cfd1, ANIA_09069, dre2, ANIA_07567, ANIA_07257, ANIA_06272, ANIA_05596, atm1, ANIA_04655, ANIA_04517, ANIA_04304, AN3663, nar1, ANIA_02508, tah18, nbp35, ANIA_01986, ANIA_01947, ANIA_01469, ANIA_01407, cia1, ANIA_00447
Iron-sulfur cluster assembly: ANIA_05953, ANIA_03686, ANIA_10584, ANIA_10591, ANIA_10237, ANIA_01528, cfd1, dre2, ANIA_07567, ANIA_07257, ANIA_06272, ANIA_04655, nar1, ANIA_02508, tah18, nbp35, ANIA_01986, ANIA_01947, ANIA_01469, ANIA_01407, cia1, ANIA_00447
Mitochondrial iron-sulfur cluster biogenesis: ANIA_05953, ANIA_10584, ANIA_10591, ANIA_10237, ANIA_06272, ANIA_04655, ANIA_02508, ANIA_01986, ANIA_01947, ANIA_01469, ANIA_00447
Chlorophyll binding, and Ferrous iron binding: ANIA_10584, ANIA_10591, ANIA_04655, ANIA_02508, ANIA_01986
Selenoamino acid metabolism, and Isoleucine-tRNA ligase: ANIA_10474, ANIA_08224, ANIA_10393, ANIA_01201, ANIA_09157, ANIA_06368, ANIA_03702, ANIA_02150, ANIA_01913, ANIA_01380, ANIA_00705, ANIA_00428
CIA complex, and Nbp35-Cfd1 ATPase complex: ANIA_01528, dre2, nar1, tah18, nbp35, ANIA_01407, cia1
Methionyl glutamyl tRNA synthetase complex, and Aminoacyl-tRNA synthetase, class Ia: ANIA_10474, ANIA_08224, ANIA_03702, ANIA_01380, ANIA_00705
Type 1 protein exporter, and MFS/sugar transport protein: ANIA_02052, ANIA_05596, atm1, ANIA_04517, AN3663
Heme metabolic process: ANIA_06645, ANIA_06710, ANIA_10455, ANIA_05130, ANIA_02733, ANIA_00121, ANIA_07752, ANIA_06885, biA, ANIA_06643, ANIA_04774, ANIA_03920, ANIA_01403
Heme metabolic process: ANIA_06710, ANIA_10455, ANIA_00121, ANIA_06885, ANIA_04774, ANIA_01403
Lipoic acid metabolism, and Thiamine transport: ANIA_04780, AN9486, tpc1, ANIA_05732, ANIA_04781
Vitamin biosynthetic process, and Coenzyme A biosynthetic process: ANIA_06341, ANIA_06150, ANIA_10762, ANIA_11040, ANIA_10472, ANIA_10563, ANIA_07470, ANIA_10907, ANIA_11001, ANIA_10718, ANIA_10290, ANIA_00952, ANIA_00212, ANIA_09446, thiA, ANIA_06141, ANIA_09186, ANIA_08009, fmn1, ANIA_07142, ANIA_06979, AN5994, ANIA_05933, ANIA_05497, ANIA_05496, ANIA_04830, ANIA_04382, ANIA_04231, ANIA_04055, ANIA_01767, ANIA_01694, ANIA_00759, riboB, ANIA_00591, ANIA_00564, ANIA_00297, ANIA_00270, ANIA_00205, pyroA, panB
Riboflavin metabolism, and Coenzyme A biosynthetic process: ANIA_06341, ANIA_06150, ANIA_11040, ANIA_10563, ANIA_07470, ANIA_10907, ANIA_10718, ANIA_00952, ANIA_09446, ANIA_09186, fmn1, ANIA_07142, ANIA_06979, ANIA_05497, ANIA_05496, ANIA_04830, ANIA_04382, ANIA_04231, ANIA_04055, ANIA_01767, ANIA_01694, ANIA_00759, riboB, ANIA_00591, ANIA_00564, ANIA_00297, ANIA_00205, panB
Riboflavin metabolism, and Response of Mtb to phagocytosis: ANIA_06341, ANIA_06150, ANIA_10563, ANIA_07470, ANIA_10718, ANIA_00952, ANIA_09186, fmn1, ANIA_07142, ANIA_06979, ANIA_05497, ANIA_05496, ANIA_04231, ANIA_04055, riboB, ANIA_00591, ANIA_00564, ANIA_00297
Riboflavin metabolic process, and Response of Mtb to phagocytosis: ANIA_06341, ANIA_06150, ANIA_07470, ANIA_10718, ANIA_06979, ANIA_05497, ANIA_05496, ANIA_04231, riboB, ANIA_00297
Riboflavin metabolic process: ANIA_10718, ANIA_06979, ANIA_05497, ANIA_04231, riboB
Thiamine metabolism: ANIA_10563, ANIA_09186, ANIA_07142, ANIA_04055, ANIA_00564
Coenzyme A biosynthetic process, and Pantothenate metabolic process: ANIA_11040, ANIA_10907, ANIA_09446, ANIA_04830, ANIA_04382, ANIA_01767, ANIA_01694, ANIA_00759, ANIA_00205, panB
Coenzyme A biosynthetic process: ANIA_11040, ANIA_09446, ANIA_04830, ANIA_01767, ANIA_01694
Thiamine metabolic process, and Vitamin B6 biosynthetic process: ANIA_10762, ANIA_10472, thiA, ANIA_06141, ANIA_08009, ANIA_05933, ANIA_00270, pyroA
Mixed, incl. Nicotinate and nicotinamide metabolism, and Ribonuclease H domain: ANIA_06824, ANIA_10446, ANIA_10527, ANIA_04075, ANIA_03809, ANIA_10631, ANIA_03431, ANIA_11154, ANIA_09202, ANIA_09116, ANIA_08903, ANIA_08837, ANIA_08648, ANIA_08204, ANIA_08203, ANIA_07666, ANIA_07568, AN7461, ANIA_06325, ANIA_06066, ANIA_05480, ANIA_04439, ANIA_03982, ANIA_03980, tvp38, isn1, ANIA_03007, ANIA_02724, ANIA_02661, ANIA_01782, ANIA_01745, AN1226
Mixed, incl. Nicotinate and nicotinamide metabolism, and GBBH-like, N-terminal domain superfamily: ANIA_06824, ANIA_10446, ANIA_10527, ANIA_04075, ANIA_03809, ANIA_10631, ANIA_03431, ANIA_09116, ANIA_08903, ANIA_08837, ANIA_08204, ANIA_08203, ANIA_07666, ANIA_07568, AN7461, ANIA_06325, ANIA_06066, ANIA_05480, ANIA_04439, ANIA_03982, tvp38, isn1, ANIA_03007, ANIA_02724, ANIA_01782, ANIA_01745, AN1226
Nicotinate and nicotinamide metabolism, and GBBH-like, N-terminal domain superfamily: ANIA_06824, ANIA_10527, ANIA_04075, ANIA_03809, ANIA_10631, ANIA_03431, ANIA_09116, ANIA_08204, ANIA_08203, ANIA_07666, ANIA_07568, AN7461, ANIA_06325, ANIA_06066, ANIA_05480, ANIA_04439, isn1, ANIA_03007, ANIA_01782, ANIA_01745, AN1226
Nicotinate and nicotinamide metabolism: ANIA_06824, ANIA_04075, ANIA_03431, ANIA_09116, ANIA_08204, ANIA_08203, ANIA_07666, AN7461, ANIA_06325, ANIA_04439, isn1, ANIA_01782, ANIA_01745, AN1226
Nicotinate and nicotinamide metabolism: ANIA_06824, ANIA_08204, ANIA_08203, ANIA_07666, AN7461, ANIA_01782, AN1226
Nicotinate and nicotinamide metabolism: ANIA_04075, ANIA_03431, ANIA_09116, ANIA_06325, ANIA_04439, isn1, ANIA_01745
Ribosome maturation protein SDO1/SBDS, N-terminal, and Isochorismatase-like: ANIA_03809, ANIA_10631, ANIA_06066, ANIA_05480, ANIA_03007
Mixed, incl. PTR2 family proton/oligopeptide symporter, conserved site, and NAD kinase: ANIA_10446, ANIA_08903, ANIA_08837, ANIA_03982, tvp38
Fatty acid beta-oxidation, and Biotin transport and metabolism: ANIA_06699, ANIA_06761, ANIA_05916, ANIA_10512, ANIA_10520, ANIA_10495, ANIA_10471, ANIA_04687, ANIA_07008, ANIA_07111, ANIA_11009, ANIA_05792, ANIA_05669, ANIA_10665, ANIA_10656, ANIA_03239, ANIA_09128, ANIA_01409, ANIA_10278, ANIA_00824, ANIA_06126, lamA, ANIA_09394, ANIA_09131, ANIA_08921, ANIA_07764, ANIA_07320, ANIA_07238, ANIA_06767, ANIA_06752, ANIA_06394, ANIA_06235, ANIA_06215, ANIA_06055, ANIA_05904, ANIA_05878, ANIA_05698, ANIA_05646, ANIA_05345, ANIA_05273, ANIA_05270, ANIA_04977, ANIA_04690, ANIA_04688, ANIA_04009, ANIA_03880, ANIA_02896, ANIA_02762, ANIA_01699, ANIA_01482, ANIA_01103, ANIA_01078, ANIA_01050, ANIA_00370, ANIA_00180
Fatty acid beta-oxidation, and Butanoate metabolism: ANIA_06699, ANIA_06761, ANIA_05916, ANIA_10512, ANIA_10520, ANIA_10495, ANIA_10471, ANIA_07008, ANIA_07111, ANIA_05669, ANIA_03239, ANIA_09128, ANIA_01409, ANIA_10278, ANIA_00824, ANIA_09394, ANIA_08921, ANIA_07320, ANIA_07238, ANIA_06767, ANIA_06752, ANIA_06394, ANIA_06235, ANIA_06215, ANIA_05878, ANIA_05698, ANIA_05646, ANIA_05345, ANIA_05273, ANIA_04977, ANIA_04009, ANIA_03880, ANIA_02896, ANIA_02762, ANIA_01699, ANIA_01482, ANIA_01103, ANIA_01078, ANIA_01050, ANIA_00180
Fatty acid beta-oxidation, and Beta oxidation of butanoyl-CoA to acetyl-CoA: ANIA_06699, ANIA_05916, ANIA_10512, ANIA_10471, ANIA_07008, ANIA_07111, ANIA_03239, ANIA_09128, ANIA_10278, ANIA_00824, ANIA_08921, ANIA_07320, ANIA_06767, ANIA_06752, ANIA_06235, ANIA_05878, ANIA_05345, ANIA_04977, ANIA_03880, ANIA_02762, ANIA_01699, ANIA_01078, ANIA_01050, ANIA_00180
Fatty acid beta-oxidation, and Oxidoreductase activity, acting on the CH-CH group of donors, with a flavin as acceptor: ANIA_06699, ANIA_05916, ANIA_07008, ANIA_07111, ANIA_03239, ANIA_09128, ANIA_10278, ANIA_00824, ANIA_08921, ANIA_06767, ANIA_06752, ANIA_05878, ANIA_05345, ANIA_04977, ANIA_03880, ANIA_02762, ANIA_01078, ANIA_01050
Mixed, incl. 3-hydroxyacyl-CoA dehydrogenase activity, and Acyl-CoA oxidase: ANIA_07008, ANIA_07111, ANIA_09128, ANIA_06752, ANIA_02762, ANIA_01050
Mixed, incl. Electron transfer flavoprotein domain, and Beta oxidation of butanoyl-CoA to acetyl-CoA: ANIA_06699, ANIA_05916, ANIA_03239, ANIA_10278, ANIA_08921, ANIA_05345, ANIA_04977, ANIA_03880
tRNA synthetases class I (W and Y), and Serine-tRNA ligase, type1: ANIA_06488, ANIA_10353, ANIA_10195, ANIA_01709, ANIA_00057
